# Decr2
Organism: Rattus norvegicus (translated from human by orthology)
Evidence: text mining, prediction, high-throughput screens or automatic expansion of pathway diagrams; not curated as such by hand
Identifier: A0A8I6AJE6

Text-mined or predicted regulation:
- Transcription factors without a cited paper, each regulates transcription of Decr2: A0A8I5ZMQ8, Egr1, Ets1, Hnf4a, Tfap2c, Zfp263 [PAZAR, DoRothEA confidence D]; E2f4 [RegNetwork, TRED, DoRothEA confidence D]; Etv4, Zhx2 [ReMap, DoRothEA confidence D]